Coenzyme A biosynthesis in Segatella hominis

Class: Cofactor biosynthesis. Proteins placed by automatic annotation (unreviewed entries).

Sub-pathway: CoA from (R)-pantothenate
Step 3 of 5: phosphopantothenoylcysteine decarboxylase (EC 4.1.1.36); phosphopantothenate--cysteine ligase (CTP) (EC 6.3.2.5). Genes: coaBC (EXN75_02495, A0A4Y8VUX2)
  N-[(R)-4-phosphopantothenoyl]-L-cysteine + H(+) = (R)-4'-phosphopantetheine + CO2 [RHEA:16793]
  (R)-4'-phosphopantothenate + L-cysteine + CTP = N-[(R)-4-phosphopantothenoyl]-L-cysteine + CMP + diphosphate + H(+) [RHEA:19397]
Step 4 of 5: pantetheine-phosphate adenylyltransferase (EC 2.7.7.3). Genes: coaD (EXN75_01690, A0A4Y8VVM3)
  (R)-4'-phosphopantetheine + ATP + H(+) = 3'-dephospho-CoA + diphosphate [RHEA:19801]
Step 5 of 5: dephospho-CoA kinase (EC 2.7.1.24). Genes: coaE (EXN75_00395, A0A4Y8VVX1)
  3'-dephospho-CoA + ATP = ADP + CoA + H(+) [RHEA:18245]
